Tyrosine, Tryptophan, and Phenylalanine Metabolism in Erwinia mallotivora BT MARDI
Subsystem of EMBL GEMs Erwinia mallotivora BT MARDI, a genome-scale metabolic model of Erwinia mallotivora BT MARDI. It holds 20 reactions and 25 genes.
The model file names no subsystems; reactions are grouped by the subsystem or pathway that their identifiers have in BiGG, VMH, KEGG or MetaCyc, so a group may be only a fragment of its pathway.

1. 3-deoxy-D-arabino-heptulosonate 7-phosphate synthetase, EC 2.5.1.54
   D-Erythrose 4-phosphate + H2O + Phosphoenolpyruvate -> 2-Dehydro-3-deoxy-D-arabino-heptonate 7-phosphate + Phosphate  (cytosol)
   Genes: WP_034936157.1 or WP_034938416.1 or WP_034941574.1

2. 3-dehydroquinate synthase, EC 4.2.3.4
   2-Dehydro-3-deoxy-D-arabino-heptonate 7-phosphate -> 3-Dehydroquinate + Phosphate  (cytosol)
   Genes: WP_034934890.1

3. 3-dehydroquinate dehydratase, irreversible, EC 4.2.1.10
   3-Dehydroquinate -> 3-Dehydroshikimate + H2O  (cytosol)
   Genes: aroQ or WP_034940275.1

4. Shikimate dehydrogenase, EC 1.1.1.282
   3-Dehydroshikimate + H+ + Nicotinamide adenine dinucleotide phosphate - reduced <-> Nicotinamide adenine dinucleotide phosphate + Shikimate  (cytosol)
   Genes: WP_034933351.1

5. Shikimate kinase, EC 2.7.1.71
   ATP + Shikimate -> ADP + H+ + Shikimate 5-phosphate  (cytosol)
   Genes: WP_034933953.1 or aroK

6. 3-phosphoshikimate 1-carboxyvinyltransferase, EC 2.5.1.19
   Phosphoenolpyruvate + Shikimate 5-phosphate <-> 5-O-(1-Carboxyvinyl)-3-phosphoshikimate + Phosphate  (cytosol)
   Genes: WP_034941170.1

7. Chorismate synthase, EC 4.2.3.5
   5-O-(1-Carboxyvinyl)-3-phosphoshikimate -> Chorismate + Phosphate  (cytosol)
   Genes: WP_034938193.1

8. Anthranilate synthase, EC 4.1.3.27
   Chorismate + L-Glutamine -> Anthranilate + L-Glutamate + H+ + Pyruvate  (cytosol)
   Genes: WP_034940926.1 and WP_034940930.1

9. Anthranilate phosphoribosyltransferase, EC 2.4.2.18
   Anthranilate + 5-Phospho-alpha-D-ribose 1-diphosphate -> Diphosphate + N-(5-Phospho-D-ribosyl)anthranilate  (cytosol)
   Genes: WP_034940930.1 or WP_034941436.1

10. Phosphoribosylanthranilate isomerase (irreversible), EC 5.3.1.24
   N-(5-Phospho-D-ribosyl)anthranilate -> 1-(2-Carboxyphenylamino)-1-deoxy-D-ribulose 5-phosphate  (cytosol)
   Genes: WP_034940932.1

11. Indole-3-glycerol-phosphate synthase, EC 4.1.1.48
   1-(2-Carboxyphenylamino)-1-deoxy-D-ribulose 5-phosphate + H+ -> C'-(3-Indolyl)-glycerol 3-phosphate + CO2 + H2O  (cytosol)
   Genes: WP_034940932.1

12. Tryptophan synthase (indoleglycerol phosphate), EC 4.2.1.20
   C'-(3-Indolyl)-glycerol 3-phosphate + L-Serine -> Glyceraldehyde 3-phosphate + H2O + L-Tryptophan  (cytosol)
   Genes: WP_034940934.1 and WP_034940936.1

13. Tryptophan synthase (indoleglycerol phosphate), EC 4.2.1.20
   C'-(3-Indolyl)-glycerol 3-phosphate -> Glyceraldehyde 3-phosphate + Indole  (cytosol)
   Genes: WP_034940934.1 and WP_034940936.1

14. Tryptophan synthase (indole), EC 4.2.1.20
   Indole + L-Serine -> H2O + L-Tryptophan  (cytosol)
   Genes: WP_034940934.1 and WP_034940936.1

15. Phenylalanine transaminase, EC 2.6.1.9
   2-Oxoglutarate + L-Phenylalanine <-> L-Glutamate + Phenylpyruvate  (cytosol)
   Genes: WP_034933864.1 or WP_034934463.1 or WP_034934994.1 or WP_034936997.1 or OCH36_RS19835 or WP_034941129.1

16. Tyrosine transaminase, EC 2.6.1.1, 2.6.1.5, 2.6.1.57
   2-Oxoglutarate + L-Tyrosine <-> 3-(4-Hydroxyphenyl)pyruvate + L-Glutamate  (cytosol)
   Genes: WP_034933864.1 or WP_034934463.1 or WP_034934994.1 or WP_034936997.1 or WP_034941129.1

17. Chorismate mutase, EC 5.4.99.5
   Chorismate -> Prephenate  (cytosol)
   Genes: WP_034936009.1 or WP_034938414.1

18. Prephenate dehydrogenase, EC 1.3.1.12
   Nicotinamide adenine dinucleotide + Prephenate -> 3-(4-Hydroxyphenyl)pyruvate + CO2 + Nicotinamide adenine dinucleotide - reduced  (cytosol)
   Genes: WP_034938414.1

19. Prephenate dehydratase, EC 4.2.1.91
   H+ + Prephenate -> CO2 + H2O + Phenylpyruvate  (cytosol)
   Genes: WP_034936009.1

20. Phospho-L-tyrosine phosphatase (periplasmic)
   H2O + Phosphotyrosine -> Phosphate + L-Tyrosine  (periplasm)